Organism: Chryseobacterium wanjuense. Proteins placed by automatic annotation (unreviewed entries).

Sub-pathway: CMP-3-deoxy-D-manno-octulosonate from 3-deoxy-D-manno-octulosonate and CTP
Step 1 of 1: 3-deoxy-manno-octulosonate cytidylyltransferase (EC 2.7.7.38). Genes: kdsB (SAMN05421841_1232, A0A1I0PHU7)
  3-deoxy-alpha-D-manno-oct-2-ulosonate + CTP = CMP-3-deoxy-beta-D-manno-octulosonate + diphosphate [RHEA:23448]

Pathway: CMP-3-deoxy-D-manno-octulosonate biosynthesis (nucleotide-sugar biosynthesis) in Chryseobacterium wanjuense.
